AGORA2 Staphylococcus vitulinus F1028: Heme synthesis
Organism: Staphylococcus vitulinus F1028
10 reactions and 10 genes.

1. glutamate-1-semialdehyde aminotransferase, EC 5.4.3.8
   L-Glutamate 1-semialdehyde <-> 5-Amino-4-oxopentanoate  (cytosol)
   Genes: g.25042.CDS.871 or g.25042.CDS.2061

2. Porphobilinogen Synthase, EC 4.2.1.24
   2 5-Amino-4-oxopentanoate -> 2 H2O + H+ + Porphobilinogen  (cytosol)
   Genes: g.25042.CDS.461

3. Hydroxymethylbilane Synthase, EC 2.5.1.61, 4.3.1.8
   H2O + 4 Porphobilinogen -> Hydroxymethylbilane + 4 Ammonium  (cytosol)
   Genes: g.25042.CDS.220

4. Uroporphyrinogen-Iii Synthase, EC 4.2.1.75
   Hydroxymethylbilane -> H2O + Uroporphyrinogen III  (cytosol)
   Genes: g.25042.CDS.581

5. Uroporphyrinogen Decarboxylase (Uroporphyrinogen Iii), EC 4.1.1.37
   4 H+ + Uroporphyrinogen III -> 4 CO2 + Coproporphyrinogen III  (cytosol)
   Genes: g.25042.CDS.2111

6. Coproporphyrinogen Oxidase (O2 Required), EC 1.3.3.3
   Coproporphyrinogen III + 2 H+ + O2 -> 2 CO2 + 2 H2O + Protoporphyrinogen IX  (cytosol)
   Genes: g.25042.CDS.172

7. protoporphyrin hydrolase, EC 1.3.3.4
   3 O2 + 2 Protoporphyrinogen IX -> 6 H2O + 2 Protoporphyrin  (cytosol)
   Genes: g.25042.CDS.2347

8. Ferrochelatase, Cytosol
   Fe2+ + Protoporphyrin -> 2 H+ + Protoheme  (cytosol)
   Genes: g.25042.CDS.2484

9. Heme O synthase, EC 2.5.1.-
   Farnesyl diphosphate + H2O + Protoheme -> Heme O + Diphosphate  (cytosol)
   Genes: g.25042.CDS.436

10. uroporphyrinogen decarboxylase (uroporphyrinogen I), EC 4.1.1.37
   UroporphyrinogenI + 4 H+ -> 4 CO2 + Coproporphyrinogen I  (cytosol)
   Genes: g.25042.CDS.2111